AMP biosynthesis via salvage pathway in Cellulophaga fucicola

Class: Purine metabolism. Proteins placed by automatic annotation (unreviewed entries).

Sub-pathway: AMP from ADP
Step 1 of 1: adenylate kinase (EC 2.7.4.3). Genes: adk (SAMN05660313_01560, A0A1K1P237)
  AMP + ATP = 2 ADP [RHEA:12973]

Sub-pathway: AMP from adenine
Step 1 of 1: adenine phosphoribosyltransferase (EC 2.4.2.7). Genes: apt (SAMN05660313_01248, A0A1K1NME1)
  AMP + diphosphate = 5-phospho-alpha-D-ribose 1-diphosphate + adenine [RHEA:16609]
